CDP-diacylglycerol biosynthesis in Araneus ventricosus

Class: Phospholipid metabolism. Proteins placed by automatic annotation (unreviewed entries).

Sub-pathway: CDP-diacylglycerol from sn-glycerol 3-phosphate
Step 3 of 3: phosphatidate cytidylyltransferase (EC 2.7.7.41). Genes: tamm41 (AVEN_166889_1, A0A4Y2H9M5), CdsA_1 (AVEN_29267_1, A0A4Y2IS67), CdsA_0 (AVEN_207320_1, A0A4Y2TNR0), CdsA_2 (AVEN_146061_1, A0A4Y2U8J8)
  a 1,2-diacyl-sn-glycero-3-phosphate + CTP + H(+) = a CDP-1,2-diacyl-sn-glycerol + diphosphate [RHEA:16229]
